L-arginine biosynthesis in Nocardia mangyaensis

Class: Amino-acid biosynthesis. Proteins placed by automatic annotation (unreviewed entries).

Sub-pathway: N(2)-acetyl-L-ornithine from L-glutamate
Step 1 of 4: amino-acid N-acetyltransferase (EC 2.3.1.1); glutamate N-acetyltransferase (EC 2.3.1.35). Genes: argJ (BOX37_10045, A0A1J0VQE5)
  L-glutamate + acetyl-CoA = N-acetyl-L-glutamate + CoA + H(+) [RHEA:24292]
  N(2)-acetyl-L-ornithine + L-glutamate = N-acetyl-L-glutamate + L-ornithine [RHEA:15349]
Step 2 of 4: acetylglutamate kinase (EC 2.7.2.8). Genes: argB (BOX37_10050, A0A1J0VQL3)
  N-acetyl-L-glutamate + ATP = N-acetyl-L-glutamyl 5-phosphate + ADP [RHEA:14629]
Step 3 of 4: N-acetyl-gamma-glutamyl-phosphate reductase (EC 1.2.1.38). Genes: argC (BOX37_10040, A0A1J0VQD5)
  N-acetyl-L-glutamate 5-semialdehyde + phosphate + NADP(+) = N-acetyl-L-glutamyl 5-phosphate + NADPH + H(+) [RHEA:21588]
Step 4 of 4: acetylornithine transaminase (EC 2.6.1.11). Genes: argD (BOX37_10055, A0A1J0VQB6)
  N(2)-acetyl-L-ornithine + 2-oxoglutarate = N-acetyl-L-glutamate 5-semialdehyde + L-glutamate [RHEA:18049]

Sub-pathway: carbamoyl phosphate from bicarbonate
Step 1 of 1: carbamoyl-phosphate synthase (glutamine-hydrolyzing) (EC 6.3.5.5). Genes: carA (BOX37_19215, A0A1J0VUK4)
  hydrogencarbonate + L-glutamine + 2 ATP + H2O = carbamoyl phosphate + L-glutamate + 2 ADP + phosphate + 2 H(+) [RHEA:18633]
  L-glutamine + H2O = L-glutamate + NH4(+) [RHEA:15889]
Step 1 of 1: carbamoyl-phosphate synthase (glutamine-hydrolyzing) (EC 6.3.5.5); carbamoyl-phosphate synthase (ammonia) (EC 6.3.4.16). Genes: carB (BOX37_19210, A0A1J0VUK2)
  hydrogencarbonate + L-glutamine + 2 ATP + H2O = carbamoyl phosphate + L-glutamate + 2 ADP + phosphate + 2 H(+) [RHEA:18633]
  hydrogencarbonate + NH4(+) + 2 ATP = carbamoyl phosphate + 2 ADP + phosphate + 2 H(+) [RHEA:18029]

Sub-pathway: L-arginine from L-ornithine and carbamoyl phosphate
Step 2 of 3: argininosuccinate synthase (EC 6.3.4.5). Genes: argG (BOX37_10135, A0A1J0VQG3)
  L-citrulline + L-aspartate + ATP = 2-(N(omega)-L-arginino)succinate + AMP + diphosphate + H(+) [RHEA:10932]
Step 3 of 3: argininosuccinate lyase (EC 4.3.2.1). Genes: argH (BOX37_10140, A0A1J0VQH1)
  2-(N(omega)-L-arginino)succinate = fumarate + L-arginine [RHEA:24020]

Not placed at a step:
Other members. Genes: argR (BOX37_10065, A0A1J0VQG4)
